Phenylalanine biosynthesis I

Organism: Ipomoea triloba
Source: Plant Reactome R-ITR-1119389; GO: obsolete L-phenylalanine biosynthetic process from chorismate via phenylpyruvate (GO:0033585)

Inferred computationally, by protein orthology, from the curated rice pathway; names of forms and residue numbers follow that pathway's proteins.

Part of: Amino acid biosynthesis

Steps in order:

(1) chorismate mutase
Reaction: CRSM [plastid stroma] -> prephenate [cytosol]
Catalysed by: chorismate mutase [cytosol], chorismate mutase activity (EC 5.4.99.5)
Where:
  CRSM = chorismic acid
  prephenate = prephenic acid
  chorismate mutase = any of Homologues of chorismate mutase (LOC_OS02G08410.1), Homologues of chorismate mutase (LOC_OS01G55870.1)
  Homologues of chorismate mutase (LOC_OS02G08410.1) = any of LOC116021883, LOC115999512
  Homologues of chorismate mutase (LOC_OS01G55870.1) = any of LOC116000400, LOC116014286
Next: step 2

(2) prephenate dehydratase
Reaction: prephenate -> phenylpyruvate + H2O + CO2
Takes place in: cytosol
Catalysed by: prephenate dehydratase, prephenate dehydratase activity (EC 4.2.1.51)
Where:
  phenylpyruvate = keto-phenylpyruvic acid
  prephenate dehydratase = any of Homologues of chorismate mutase/prephenate dehydratase (LOC_OS07G32774.1), LOC116003751
  Homologues of chorismate mutase/prephenate dehydratase (LOC_OS07G32774.1) = any of itb09g05420, LOC116027381
Next: step 3

(3) aromatic amino acid transferase
Reaction: phenylpyruvate + L-Glu -> L-Phe + 2OG
Takes place in: cytosol
Catalysed by: Homologues of aminotransferase / tyrosine transaminase, aromatic-amino-acid:2-oxoglutarate transaminase activity (EC 2.6.1.57)
Where:
  L-Glu = L-glutamate(1-)
  L-Phe = L-phenylalanine zwitterion
  2OG = 2-oxoglutarate(2-)
  Homologues of aminotransferase / tyrosine transaminase = any of LOC116010592, itb02g08030, LOC116009845
Leads on, in another pathway, to: Conversion of cytosolic phenylpyruvate into phenylacetaldehyde (in Phenylalanine degradation III); Phenylalanine ammonia-lyase (in Phenylpropanoid biosynthesis, initial reactions)

Genes (10): LOC115999512, LOC116000400, LOC116003751, LOC116009845, LOC116010592, LOC116014286, LOC116021883, LOC116027381, itb02g08030, itb09g05420